Acetoin degradation in Streptomyces cyaneochromogenes

Class: Ketone degradation. Proteins placed by automatic annotation (unreviewed entries).

Other members. Genes: EJ357_26425 (A0A3S9MBK2)
